Organism: Actinophytocola xanthii. Proteins placed by automatic annotation (unreviewed entries).

Sub-pathway: menaquinol from 1,4-dihydroxy-2-naphthoate
Step 1 of 2: 1,4-dihydroxy-2-naphthoate polyprenyltransferase (EC 2.5.1.74). Genes: menA (BU204_20565, A0A1Q8CN76)
  an all-trans-polyprenyl diphosphate + 1,4-dihydroxy-2-naphthoate + H(+) = a 2-demethylmenaquinol + CO2 + diphosphate [RHEA:26478]
Step 2 of 2: demethylmenaquinone methyltransferase (EC 2.1.1.163). Genes: menG (BU204_33645, A0A1Q8C3K9)
  a 2-demethylmenaquinol + S-adenosyl-L-methionine = a menaquinol + S-adenosyl-L-homocysteine + H(+) [RHEA:42640]

Not placed at a step:
Member: o-succinylbenzoate synthase (EC 4.2.1.113). Genes: menC (BU204_14805, A0A1Q8CQW9)
  (1R,6R)-6-hydroxy-2-succinyl-cyclohexa-2,4-diene-1-carboxylate = 2-succinylbenzoate + H2O [RHEA:10196]
Member: 1,4-dihydroxy-2-naphthoyl-CoA synthase (EC 4.1.3.36). Genes: menB (BU204_20580, A0A1Q8CN48)
  2-succinylbenzoyl-CoA + H(+) = 1,4-dihydroxy-2-naphthoyl-CoA + H2O [RHEA:26562]
Other members. Genes: BU204_02040 (A0A1Q8CXU0)

Pathway: menaquinone biosynthesis (quinol/quinone metabolism) in Actinophytocola xanthii.
